Phototransduction - fly - Muntiacus reevesi (Reeves' muntjac)
KEGG pathway mree04745
Organism: Muntiacus reevesi (Reeves' muntjac) (Eukaryotes > Animals > Mammals > Artiodactyla)
Derived from the reference map by orthology, which does not show that the pathway is active here.
Class: Organismal Systems > Sensory system

[Interactions and regulation (reference wiring, genes placed by orthology)]
* CALM3 group (CALM3, CALM2, CALML6, CALML4, CALM1, 136145676 [CALM], 136158488 [CALM], 136160686 [CALM]) binds MYO3A/MYO3B.
* MYO3A/MYO3B binds ACTG1/ACTB.
* GNG13/136148660 [GNAQ] activates PLCB1 group (PLCB1, PLCB4, PLCB3, PLCB2).
* PLCB1 group activates Diacylglycerol and D-myo-Inositol 1,4,5-trisphosphate.
* Diacylglycerol activates PRKCA.
* PRKCA activates TRPC4 by phosphorylation.
* D-myo-Inositol 1,4,5-trisphosphate activates ITPR1.
* Arachidonate activates TRPC4.
* Calcium cation activates PRKCA.
* Calcium cation binds CALM3 group.
* Calcium cation acts indirectly on TRPC4.

[Genes]
* GRK3 (136145723): (RefSeq) G protein-coupled receptor kinase 3 isoform X1 [K00910; EC 2.7.11.15]
* GRK2 (136169787): (RefSeq) beta-adrenergic receptor kinase 1 [K00910; EC 2.7.11.15]
* 136145676: calmodulin-1-like [K02183]
* 136158488: calmodulin-like [K02183]
* 136160686: calmodulin-1-like [K02183]
* CALM3 (136161478): (RefSeq) calmodulin-3 [K02183]
* CALM2 (136164408): (RefSeq) calmodulin-2 isoform X1 [K02183]
* CALML6 (136169377): (RefSeq) LOW QUALITY PROTEIN: calmodulin-like protein 6 [K02183]
* CALML4 (136171819): (RefSeq) calmodulin-like protein 4 [K02183]
* CALM1 (136172483): (RefSeq) calmodulin-1 isoform X1 [K02183]
* PRKCA (136150080): classical protein kinase C alpha type [K02677; EC 2.7.11.13]
* CAMK2D (136147825): calcium/calmodulin-dependent protein kinase (CaM kinase) II [K04515; EC 2.7.11.17]
* CAMK2A (136156276): calcium/calmodulin-dependent protein kinase (CaM kinase) II [K04515; EC 2.7.11.17]
* CAMK2G (136159879): calcium/calmodulin-dependent protein kinase (CaM kinase) II [K04515; EC 2.7.11.17]
* CAMK2B (136170272): calcium/calmodulin-dependent protein kinase (CaM kinase) II [K04515; EC 2.7.11.17]
* GNG13 (136158427): guanine nucleotide-binding protein G(I)/G(S)/G(O) subunit gamma-13 [K04547]
* 136148660: guanine nucleotide-binding protein G(q) subunit alpha [K04634]
* ITPR1 (136166665): inositol 1,4,5-triphosphate receptor type 1 [K04958]
* TRPC4 (136144175): transient receptor potential cation channel subfamily C member 4 [K04967]
* ACTG1 (136149337): (RefSeq) actin, cytoplasmic 2 [K05692]
* ACTB (136160283): (RefSeq) actin, cytoplasmic 1 [K05692]
* PLCB1 (136159066): phosphatidylinositol phospholipase C, beta [K05858; EC 3.1.4.11]
* PLCB4 (136159067): phosphatidylinositol phospholipase C, beta [K05858; EC 3.1.4.11]
* PLCB3 (136169686): phosphatidylinositol phospholipase C, beta [K05858; EC 3.1.4.11]
* PLCB2 (136171707): phosphatidylinositol phospholipase C, beta [K05858; EC 3.1.4.11]
* MYO3A (136157119): myosin III [K08834; EC 2.7.11.1]
* MYO3B (136164239): myosin III [K08834; EC 2.7.11.1]
* DAGLB (136160296): sn1-specific diacylglycerol lipase [K13806; EC 3.1.1.116]
* DAGLA (136169610): sn1-specific diacylglycerol lipase [K13806; EC 3.1.1.116]
* PPEF2 (136152852): serine/threonine-protein phosphatase with EF-hands [K13807; EC 3.1.3.16]
* PPEF1 (136153414): serine/threonine-protein phosphatase with EF-hands [K13807; EC 3.1.3.16]
